Agmatine biosynthesis in Arenimonas terrae

Class: Amine and polyamine biosynthesis. Proteins placed by automatic annotation (unreviewed entries).

Sub-pathway: agmatine from L-arginine
Step 1 of 1: arginine decarboxylase (EC 4.1.1.19). Genes: speA (E1B00_15330, A0A5C4RP95)
  L-arginine + H(+) = agmatine + CO2 [RHEA:17641]
